ecHumanGEM_batch (ecModels, model): Reactions with no subsystem (part 1 of 7)
Organism: Homo sapiens
3224 reactions and 3224 genes.

reaction | equation | compartment | EC | gene rule | PMID
draw_prot_A0A075B759 | 18.1965 prot_pool -> prot_A0A075B759 | cytosol | - | PPIAL4E | -
draw_prot_A0A087WXM9 | 40.8283 prot_pool -> prot_A0A087WXM9 | cytosol | - | MEIKIN | -
draw_prot_A0A0B4J2A2 | 18.1555 prot_pool -> prot_A0A0B4J2A2 | cytosol | - | PPIAL4C | -
draw_prot_A0AVT1 | 117.969 prot_pool -> prot_A0AVT1 | cytosol | - | UBA6 | -
draw_prot_A1KZ92 | 163.685 prot_pool -> prot_A1KZ92 | cytosol | - | PXDNL | -
draw_prot_A1L167 | 18.3379 prot_pool -> prot_A1L167 | cytosol | - | UBE2QL1 | -
draw_prot_A1L3X0 | 33.3559 prot_pool -> prot_A1L3X0 | cytosol | - | ELOVL7 | -
draw_prot_A1Z1Q3 | 50.0494 prot_pool -> prot_A1Z1Q3 | cytosol | - | MACROD2 | -
draw_prot_A2A3K4 | 84.456 prot_pool -> prot_A2A3K4 | cytosol | - | PTPDC1 | -
draw_prot_A2RU49 | 41.9327 prot_pool -> prot_A2RU49 | cytosol | - | HYKK | -
draw_prot_A5YM72 | 88.484 prot_pool -> prot_A5YM72 | cytosol | - | CARNS1 | -
draw_prot_A6NDG6 | 34.0058 prot_pool -> prot_A6NDG6 | cytosol | - | PGP | -
draw_prot_A6NFH5 | 15.5644 prot_pool -> prot_A6NFH5 | cytosol | - | FABP12 | -
draw_prot_A6NG13 | 43.7426 prot_pool -> prot_A6NG13 | cytosol | - | MGAT4D | -
draw_prot_A6NGE7 | 19.1297 prot_pool -> prot_A6NGE7 | cytosol | - | URAD | -
draw_prot_A6NHQ2 | 34.803 prot_pool -> prot_A6NHQ2 | cytosol | - | FBLL1 | -
draw_prot_A6NJ78 | 46.1208 prot_pool -> prot_A6NJ78 | cytosol | - | METTL15 | -
draw_prot_A6NK58 | 25.1952 prot_pool -> prot_A6NK58 | cytosol | - | LIPT2 | -
draw_prot_A6NKP2 | 46.8689 prot_pool -> prot_A6NKP2 | cytosol | - | SDR42E2 | -
draw_prot_A6NNE9 | 43.8776 prot_pool -> prot_A6NNE9 | cytosol | - | MARCHF11 | -
draw_prot_A6NNY8 | 49.6299 prot_pool -> prot_A6NNY8 | cytosol | - | USP27X | -
draw_prot_A8MQ27 | 59.2694 prot_pool -> prot_A8MQ27 | cytosol | - | NEURL1B | -
draw_prot_A8MUK1 | 59.6822 prot_pool -> prot_A8MUK1 | cytosol | - | USP17L5 | -
draw_prot_A8MUP2 | 25.9096 prot_pool -> prot_A8MUP2 | cytosol | - | CSKMT | -
draw_prot_B0YJ81 | 32.3875 prot_pool -> prot_B0YJ81 | cytosol | - | HACD1 | -
draw_prot_B5MD39 | 24.1018 prot_pool -> prot_B5MD39 | cytosol | - | GGTLC3 | -
draw_prot_C9J202 | 24.1534 prot_pool -> prot_C9J202 | cytosol | - | ALG1L2 | -
draw_prot_C9JRZ8 | 36.5366 prot_pool -> prot_C9JRZ8 | cytosol | - | AKR1B15 | -
draw_prot_D6RA61 | 59.6702 prot_pool -> prot_D6RA61 | cytosol | - | USP17L22 | -
draw_prot_O00116 | 72.911 prot_pool -> prot_O00116 | cytosol | - | AGPS | -
draw_prot_O00141 | 48.9419 prot_pool -> prot_O00141 | cytosol | - | SGK1 | -
draw_prot_O00142 | 31.0045 prot_pool -> prot_O00142 | cytosol | - | TK2 | -
draw_prot_O00154 | 41.7957 prot_pool -> prot_O00154 | cytosol | - | ACOT7 | -
draw_prot_O00167 | 59.2316 prot_pool -> prot_O00167 | cytosol | - | EYA2 | -
draw_prot_O00204 | 41.3074 prot_pool -> prot_O00204 | cytosol | - | SULT2B1 | -
draw_prot_O00217 | 23.7049 prot_pool -> prot_O00217 | cytosol | - | NDUFS8 | -
draw_prot_O00219 | 62.9977 prot_pool -> prot_O00219 | cytosol | - | HAS3 | -
draw_prot_O00237 | 79.4038 prot_pool -> prot_O00237 | cytosol | - | RNF103 | -
draw_prot_O00238 | 56.93 prot_pool -> prot_O00238 | cytosol | - | BMPR1B | -
draw_prot_O00308 | 98.911 prot_pool -> prot_O00308 | cytosol | - | WWP2 | -
draw_prot_O00311 | 63.8876 prot_pool -> prot_O00311 | cytosol | - | CDC7 | -
draw_prot_O00329 | 119.478 prot_pool -> prot_O00329 | cytosol | - | PIK3CD | -
draw_prot_O00330 | 54.122 prot_pool -> prot_O00330 | cytosol | - | PDHX | -
draw_prot_O00338 | 34.8797 prot_pool -> prot_O00338 | cytosol | - | SULT1C2 | -
draw_prot_O00400 | 60.9083 prot_pool -> prot_O00400 | cytosol | - | SLC33A1 | -
draw_prot_O00408 | 105.716 prot_pool -> prot_O00408 | cytosol | - | PDE2A | -
draw_prot_O00411 | 138.62 prot_pool -> prot_O00411 | cytosol | - | POLRMT | -
draw_prot_O00429 | 81.8765 prot_pool -> prot_O00429 | cytosol | - | DNM1L | -
draw_prot_O00442 | 39.3364 prot_pool -> prot_O00442 | cytosol | - | RTCA | -
draw_prot_O00443 | 190.678 prot_pool -> prot_O00443 | cytosol | - | PIK3C2A | -
draw_prot_O00444 | 108.971 prot_pool -> prot_O00444 | cytosol | - | PLK4 | -
draw_prot_O00459 | 81.5447 prot_pool -> prot_O00459 | cytosol | - | PIK3R2 | -
draw_prot_O00462 | 100.894 prot_pool -> prot_O00462 | cytosol | - | MANBA | -
draw_prot_O00469 | 84.6845 prot_pool -> prot_O00469 | cytosol | - | PLOD2 | -
draw_prot_O00483 | 9.3697 prot_pool -> prot_O00483 | cytosol | - | COXFA4 | -
draw_prot_O00506 | 48.1112 prot_pool -> prot_O00506 | cytosol | - | STK25 | -
draw_prot_O00507 | 291.074 prot_pool -> prot_O00507 | cytosol | - | ENSG00000114374 | -
draw_prot_O00519 | 63.0654 prot_pool -> prot_O00519 | cytosol | - | FAAH | -
draw_prot_O00743 | 35.1439 prot_pool -> prot_O00743 | cytosol | - | PPP6C | -
draw_prot_O00746 | 20.6585 prot_pool -> prot_O00746 | cytosol | - | NME4 | -
draw_prot_O00748 | 61.8064 prot_pool -> prot_O00748 | cytosol | - | CES2 | -
draw_prot_O00750 | 184.766 prot_pool -> prot_O00750 | cytosol | - | PIK3C2B | -
draw_prot_O00754 | 113.743 prot_pool -> prot_O00754 | cytosol | - | MAN2B1 | -
draw_prot_O00757 | 36.7427 prot_pool -> prot_O00757 | cytosol | - | FBP2 | -
draw_prot_O00762 | 19.6521 prot_pool -> prot_O00762 | cytosol | - | UBE2C | -
draw_prot_O00763 | 276.539 prot_pool -> prot_O00763 | cytosol | - | ACACB | -
draw_prot_O00764 | 35.102 prot_pool -> prot_O00764 | cytosol | - | PDXK | -
draw_prot_O00767 | 41.5222 prot_pool -> prot_O00767 | cytosol | - | SCD | -
draw_prot_O14494 | 32.1557 prot_pool -> prot_O14494 | cytosol | - | PLPP1 | -
draw_prot_O14495 | 35.1157 prot_pool -> prot_O14495 | cytosol | - | PLPP3 | -
draw_prot_O14521 | 17.0429 prot_pool -> prot_O14521 | cytosol | - | SDHD | -
draw_prot_O14522 | 162.132 prot_pool -> prot_O14522 | cytosol | - | PTPRT | -
draw_prot_O14556 | 44.5008 prot_pool -> prot_O14556 | cytosol | - | GAPDHS | -
draw_prot_O14561 | 17.4172 prot_pool -> prot_O14561 | cytosol | - | NDUFAB1 | -
draw_prot_O14578 | 231.429 prot_pool -> prot_O14578 | cytosol | - | CIT | -
draw_prot_O14595 | 30.6638 prot_pool -> prot_O14595 | cytosol | - | CTDSP2 | -
draw_prot_O14638 | 100.123 prot_pool -> prot_O14638 | cytosol | - | ENPP3 | -
draw_prot_O14684 | 17.1022 prot_pool -> prot_O14684 | cytosol | - | PTGES | -
draw_prot_O14686 | 593.388 prot_pool -> prot_O14686 | cytosol | - | KMT2D | -
draw_prot_O14717 | 44.5961 prot_pool -> prot_O14717 | cytosol | - | TRDMT1 | -
draw_prot_O14730 | 59.0924 prot_pool -> prot_O14730 | cytosol | - | RIOK3 | -
draw_prot_O14732 | 31.3207 prot_pool -> prot_O14732 | cytosol | - | IMPA2 | -
draw_prot_O14733 | 47.4846 prot_pool -> prot_O14733 | cytosol | - | MAP2K7 | -
draw_prot_O14734 | 35.914 prot_pool -> prot_O14734 | cytosol | - | ACOT8 | -
draw_prot_O14735 | 23.5387 prot_pool -> prot_O14735 | cytosol | - | CDIPT | -
draw_prot_O14744 | 72.6832 prot_pool -> prot_O14744 | cytosol | - | PRMT5 | -
draw_prot_O14756 | 35.9653 prot_pool -> prot_O14756 | cytosol | - | HSD17B6 | -
draw_prot_O14757 | 54.4331 prot_pool -> prot_O14757 | cytosol | - | CHEK1 | -
draw_prot_O14772 | 66.5982 prot_pool -> prot_O14772 | cytosol | - | FPGT | -
draw_prot_O14773 | 61.2474 prot_pool -> prot_O14773 | cytosol | - | TPP1 | -
draw_prot_O14792 | 35.7727 prot_pool -> prot_O14792 | cytosol | - | HS3ST1 | -
draw_prot_O14802 | 155.64 prot_pool -> prot_O14802 | cytosol | - | POLR3A | -
draw_prot_O14829 | 75.7913 prot_pool -> prot_O14829 | cytosol | - | PPEF1 | -
draw_prot_O14830 | 86.5174 prot_pool -> prot_O14830 | cytosol | - | PPEF2 | -
draw_prot_O14832 | 38.5378 prot_pool -> prot_O14832 | cytosol | - | PHYH | -
draw_prot_O14841 | 137.456 prot_pool -> prot_O14841 | cytosol | - | OPLAH | -
draw_prot_O14874 | 46.3602 prot_pool -> prot_O14874 | cytosol | - | BCKDK | -
draw_prot_O14880 | 16.5161 prot_pool -> prot_O14880 | cytosol | - | MGST3 | -
draw_prot_O14920 | 86.5632 prot_pool -> prot_O14920 | cytosol | - | IKBKB | -
draw_prot_O14929 | 49.5119 prot_pool -> prot_O14929 | cytosol | - | HAT1 | -
draw_prot_O14933 | 17.7686 prot_pool -> prot_O14933 | cytosol | - | UBE2L6 | -
draw_prot_O14936 | 105.122 prot_pool -> prot_O14936 | cytosol | - | CASK | -
draw_prot_O14939 | 105.986 prot_pool -> prot_O14939 | cytosol | - | PLD2 | -
draw_prot_O14949 | 9.9062 prot_pool -> prot_O14949 | cytosol | - | UQCRQ | -
draw_prot_O14957 | 6.5696 prot_pool -> prot_O14957 | cytosol | - | UQCR11 | -
draw_prot_O14965 | 45.8089 prot_pool -> prot_O14965 | cytosol | - | AURKA | -
draw_prot_O14975 | 70.3115 prot_pool -> prot_O14975 | cytosol | - | SLC27A2 | -
draw_prot_O14976 | 143.19 prot_pool -> prot_O14976 | cytosol | - | GAK | -
draw_prot_O14983 | 110.252 prot_pool -> prot_O14983 | cytosol | - | ATP2A1 | -
draw_prot_O14986 | 61.0357 prot_pool -> prot_O14986 | cytosol | - | PIP5K1B | -
draw_prot_O15021 | 284.376 prot_pool -> prot_O15021 | cytosol | - | MAST4 | -
draw_prot_O15047 | 186.033 prot_pool -> prot_O15047 | cytosol | - | SETD1A | -
draw_prot_O15056 | 165.537 prot_pool -> prot_O15056 | cytosol | - | SYNJ2 | -
draw_prot_O15067 | 144.733 prot_pool -> prot_O15067 | cytosol | - | PFAS | -
draw_prot_O15075 | 82.2232 prot_pool -> prot_O15075 | cytosol | - | DCLK1 | -
draw_prot_O15111 | 84.6389 prot_pool -> prot_O15111 | cytosol | - | CHUK | -
draw_prot_O15120 | 30.9141 prot_pool -> prot_O15120 | cytosol | - | AGPAT2 | -
draw_prot_O15121 | 37.8657 prot_pool -> prot_O15121 | cytosol | - | DEGS1 | -
draw_prot_O15146 | 97.0556 prot_pool -> prot_O15146 | cytosol | - | MUSK | -
draw_prot_O15160 | 39.2494 prot_pool -> prot_O15160 | cytosol | - | POLR1C | -
draw_prot_O15194 | 31.1284 prot_pool -> prot_O15194 | cytosol | - | CTDSPL | -
draw_prot_O15217 | 25.7038 prot_pool -> prot_O15217 | cytosol | - | GSTA4 | -
draw_prot_O15228 | 77.1871 prot_pool -> prot_O15228 | cytosol | - | GNPAT | -
draw_prot_O15229 | 55.8096 prot_pool -> prot_O15229 | cytosol | - | KMO | -
draw_prot_O15239 | 8.0723 prot_pool -> prot_O15239 | cytosol | - | NDUFA1 | -
draw_prot_O15254 | 77.6285 prot_pool -> prot_O15254 | cytosol | - | ACOX3 | -
draw_prot_O15264 | 42.0892 prot_pool -> prot_O15264 | cytosol | - | MAPK13 | -
draw_prot_O15269 | 52.7434 prot_pool -> prot_O15269 | cytosol | - | SPTLC1 | -
draw_prot_O15270 | 62.9236 prot_pool -> prot_O15270 | cytosol | - | SPTLC2 | -
draw_prot_O15294 | 116.924 prot_pool -> prot_O15294 | cytosol | - | OGT | -
draw_prot_O15296 | 75.8562 prot_pool -> prot_O15296 | cytosol | - | ALOX15B | -
draw_prot_O15297 | 66.6747 prot_pool -> prot_O15297 | cytosol | - | PPM1D | -
draw_prot_O15305 | 28.0818 prot_pool -> prot_O15305 | cytosol | - | ENSG00000140650 | -
draw_prot_O15318 | 25.9141 prot_pool -> prot_O15318 | cytosol | - | POLR3G | -
draw_prot_O15327 | 104.737 prot_pool -> prot_O15327 | cytosol | - | INPP4B | -
draw_prot_O15342 | 9.3743 prot_pool -> prot_O15342 | cytosol | - | ATP6V0E1 | -
draw_prot_O15344 | 75.25 prot_pool -> prot_O15344 | cytosol | - | MID1 | -
draw_prot_O15355 | 59.271 prot_pool -> prot_O15355 | cytosol | - | PPM1G | -
draw_prot_O15357 | 138.598 prot_pool -> prot_O15357 | cytosol | - | INPPL1 | -
draw_prot_O15379 | 48.8472 prot_pool -> prot_O15379 | cytosol | - | HDAC3 | -
draw_prot_O15382 | 44.2874 prot_pool -> prot_O15382 | cytosol | - | BCAT2 | -
draw_prot_O15439 | 149.525 prot_pool -> prot_O15439 | cytosol | - | ABCC4 | -
draw_prot_O15440 | 160.659 prot_pool -> prot_O15440 | cytosol | - | ABCC5 | -
draw_prot_O15460 | 60.9013 prot_pool -> prot_O15460 | cytosol | - | P4HA2 | -
draw_prot_O15466 | 43.8944 prot_pool -> prot_O15466 | cytosol | - | ST8SIA5 | -
draw_prot_O15488 | 55.1834 prot_pool -> prot_O15488 | cytosol | - | GYG2 | -
draw_prot_O15496 | 18.1531 prot_pool -> prot_O15496 | cytosol | - | PLA2G10 | -
draw_prot_O15498 | 22.4173 prot_pool -> prot_O15498 | cytosol | - | YKT6 | -
draw_prot_O15504 | 44.8712 prot_pool -> prot_O15504 | cytosol | - | NUP42 | -
draw_prot_O15514 | 16.3111 prot_pool -> prot_O15514 | cytosol | - | POLR2D | -
draw_prot_O15516 | 95.3031 prot_pool -> prot_O15516 | cytosol | - | CLOCK | -
draw_prot_O15528 | 56.5037 prot_pool -> prot_O15528 | cytosol | - | CYP27B1 | -
draw_prot_O15530 | 63.1512 prot_pool -> prot_O15530 | cytosol | - | PDPK1 | -
draw_prot_O15540 | 14.8887 prot_pool -> prot_O15540 | cytosol | - | FABP7 | -
draw_prot_O43148 | 54.8433 prot_pool -> prot_O43148 | cytosol | - | RNMT | -
draw_prot_O43159 | 50.7144 prot_pool -> prot_O43159 | cytosol | - | RRP8 | -
draw_prot_O43164 | 78.2133 prot_pool -> prot_O43164 | cytosol | - | PJA2 | -
draw_prot_O43174 | 56.1982 prot_pool -> prot_O43174 | cytosol | - | CYP26A1 | -
draw_prot_O43175 | 56.65 prot_pool -> prot_O43175 | cytosol | - | PHGDH | -
draw_prot_O43181 | 20.1078 prot_pool -> prot_O43181 | cytosol | - | NDUFS4 | -
draw_prot_O43187 | 69.4328 prot_pool -> prot_O43187 | cytosol | - | IRAK2 | -
draw_prot_O43252 | 70.8324 prot_pool -> prot_O43252 | cytosol | - | PAPSS1 | -
draw_prot_O43255 | 34.6145 prot_pool -> prot_O43255 | cytosol | - | SIAH2 | -
draw_prot_O43272 | 68.0015 prot_pool -> prot_O43272 | cytosol | - | PRODH | -
draw_prot_O43280 | 66.5671 prot_pool -> prot_O43280 | cytosol | - | TREH | -
draw_prot_O43283 | 108.295 prot_pool -> prot_O43283 | cytosol | - | MAP3K13 | -
draw_prot_O43286 | 45.1181 prot_pool -> prot_O43286 | cytosol | - | B4GALT5 | -
draw_prot_O43292 | 67.6228 prot_pool -> prot_O43292 | cytosol | - | GPAA1 | -
draw_prot_O43293 | 52.5351 prot_pool -> prot_O43293 | cytosol | - | DAPK3 | -
draw_prot_O43306 | 130.615 prot_pool -> prot_O43306 | cytosol | - | ADCY6 | -
draw_prot_O43314 | 140.406 prot_pool -> prot_O43314 | cytosol | - | PPIP5K2 | -
draw_prot_O43318 | 67.1956 prot_pool -> prot_O43318 | cytosol | - | MAP3K7 | -
draw_prot_O43353 | 61.1945 prot_pool -> prot_O43353 | cytosol | - | RIPK2 | -
draw_prot_O43426 | 173.102 prot_pool -> prot_O43426 | cytosol | - | SYNJ1 | -
draw_prot_O43447 | 19.2079 prot_pool -> prot_O43447 | cytosol | - | PPIH | -
draw_prot_O43451 | 209.85 prot_pool -> prot_O43451 | cytosol | - | MGAM | -
draw_prot_O43463 | 47.907 prot_pool -> prot_O43463 | cytosol | - | SUV39H1 | -
draw_prot_O43488 | 39.5887 prot_pool -> prot_O43488 | cytosol | - | AKR7A2 | -
draw_prot_O43505 | 47.1187 prot_pool -> prot_O43505 | cytosol | - | B4GAT1 | -
draw_prot_O43520 | 143.694 prot_pool -> prot_O43520 | cytosol | - | ATP8B1 | -
draw_prot_O43529 | 42.2064 prot_pool -> prot_O43529 | cytosol | - | CHST10 | -
draw_prot_O43548 | 80.777 prot_pool -> prot_O43548 | cytosol | - | TGM5 | -
draw_prot_O43567 | 42.8132 prot_pool -> prot_O43567 | cytosol | - | RNF13 | -
draw_prot_O43570 | 39.4506 prot_pool -> prot_O43570 | cytosol | - | CA12 | -
draw_prot_O43674 | 21.7501 prot_pool -> prot_O43674 | cytosol | - | NDUFB5 | -
draw_prot_O43676 | 11.4018 prot_pool -> prot_O43676 | cytosol | - | NDUFB3 | -
draw_prot_O43677 | 8.7342 prot_pool -> prot_O43677 | cytosol | - | NDUFC1 | -
draw_prot_O43678 | 10.9215 prot_pool -> prot_O43678 | cytosol | - | NDUFA2 | -
draw_prot_O43683 | 122.374 prot_pool -> prot_O43683 | cytosol | - | BUB1 | -
draw_prot_O43688 | 32.5735 prot_pool -> prot_O43688 | cytosol | - | PLPP2 | -
draw_prot_O43704 | 34.8988 prot_pool -> prot_O43704 | cytosol | - | SULT1B1 | -
draw_prot_O43708 | 24.2121 prot_pool -> prot_O43708 | cytosol | - | GSTZ1 | -
draw_prot_O43709 | 31.8801 prot_pool -> prot_O43709 | cytosol | - | BUD23 | -
draw_prot_O43741 | 30.302 prot_pool -> prot_O43741 | cytosol | - | PRKAB2 | -
draw_prot_O43747 | 91.3508 prot_pool -> prot_O43747 | cytosol | - | AP1G1 | -
draw_prot_O43766 | 41.9106 prot_pool -> prot_O43766 | cytosol | - | LIAS | -
draw_prot_O43776 | 62.9423 prot_pool -> prot_O43776 | cytosol | - | NARS1 | -
draw_prot_O43781 | 65.7132 prot_pool -> prot_O43781 | cytosol | - | DYRK3 | -
draw_prot_O43820 | 46.5008 prot_pool -> prot_O43820 | cytosol | - | HYAL3 | -
draw_prot_O43822 | 28.3401 prot_pool -> prot_O43822 | cytosol | - | CFAP410 | -
draw_prot_O43825 | 49.2129 prot_pool -> prot_O43825 | cytosol | - | B3GALT2 | -
draw_prot_O43837 | 42.1833 prot_pool -> prot_O43837 | cytosol | - | IDH3B | -
draw_prot_O43865 | 58.9508 prot_pool -> prot_O43865 | cytosol | - | AHCYL1 | -
draw_prot_O43909 | 104.748 prot_pool -> prot_O43909 | cytosol | - | EXTL3 | -
draw_prot_O43916 | 46.7143 prot_pool -> prot_O43916 | cytosol | - | CHST1 | -
draw_prot_O43920 | 12.5174 prot_pool -> prot_O43920 | cytosol | - | NDUFS5 | -
draw_prot_O43924 | 17.4198 prot_pool -> prot_O43924 | cytosol | - | PDE6D | -
draw_prot_O60218 | 36.0191 prot_pool -> prot_O60218 | cytosol | - | AKR1B10 | -
draw_prot_O60229 | 340.171 prot_pool -> prot_O60229 | cytosol | - | KALRN | -
draw_prot_O60240 | 55.99 prot_pool -> prot_O60240 | cytosol | - | PLIN1 | -
draw_prot_O60243 | 48.2257 prot_pool -> prot_O60243 | cytosol | - | HS6ST1 | -
draw_prot_O60260 | 51.6402 prot_pool -> prot_O60260 | cytosol | - | PRKN | -
draw_prot_O60266 | 128.959 prot_pool -> prot_O60266 | cytosol | - | ADCY3 | -
draw_prot_O60285 | 74.3048 prot_pool -> prot_O60285 | cytosol | - | NUAK1 | -
draw_prot_O60291 | 60.7526 prot_pool -> prot_O60291 | cytosol | - | MGRN1 | -
draw_prot_O60294 | 75.6012 prot_pool -> prot_O60294 | cytosol | - | LCMT2 | -
draw_prot_O60307 | 143.137 prot_pool -> prot_O60307 | cytosol | - | MAST3 | -
draw_prot_O60312 | 167.687 prot_pool -> prot_O60312 | cytosol | - | ATP10A | -
draw_prot_O60331 | 73.2594 prot_pool -> prot_O60331 | cytosol | - | PIP5K1C | -
draw_prot_O60337 | 102.544 prot_pool -> prot_O60337 | cytosol | - | MARCHF6 | -
draw_prot_O60346 | 184.672 prot_pool -> prot_O60346 | cytosol | - | PHLPP1 | -
draw_prot_O60427 | 51.9637 prot_pool -> prot_O60427 | cytosol | - | FADS1 | -
draw_prot_O60476 | 73.0028 prot_pool -> prot_O60476 | cytosol | - | MAN1A2 | -
draw_prot_O60488 | 79.1872 prot_pool -> prot_O60488 | cytosol | - | ACSL4 | -
draw_prot_O60494 | 398.732 prot_pool -> prot_O60494 | cytosol | - | CUBN | -
draw_prot_O60502 | 102.914 prot_pool -> prot_O60502 | cytosol | - | OGA | -
draw_prot_O60503 | 150.699 prot_pool -> prot_O60503 | cytosol | - | ADCY9 | -
draw_prot_O60507 | 42.1881 prot_pool -> prot_O60507 | cytosol | - | TPST1 | -
draw_prot_O60512 | 43.9278 prot_pool -> prot_O60512 | cytosol | - | B4GALT3 | -
draw_prot_O60513 | 40.0406 prot_pool -> prot_O60513 | cytosol | - | B4GALT4 | -
draw_prot_O60516 | 10.8732 prot_pool -> prot_O60516 | cytosol | - | EIF4EBP3 | -
draw_prot_O60543 | 24.6865 prot_pool -> prot_O60543 | cytosol | - | CIDEA | -
draw_prot_O60547 | 41.9492 prot_pool -> prot_O60547 | cytosol | - | GMDS | -
draw_prot_O60551 | 56.9797 prot_pool -> prot_O60551 | cytosol | - | NMT2 | -
draw_prot_O60566 | 119.544 prot_pool -> prot_O60566 | cytosol | - | BUB1B | -
draw_prot_O60568 | 84.7844 prot_pool -> prot_O60568 | cytosol | - | PLOD3 | -
draw_prot_O60656 | 59.9405 prot_pool -> prot_O60656 | cytosol | - | UGT1A9 | -
draw_prot_O60658 | 93.3032 prot_pool -> prot_O60658 | cytosol | - | PDE8A | -
draw_prot_O60671 | 31.8269 prot_pool -> prot_O60671 | cytosol | - | RAD1 | -
draw_prot_O60673 | 352.773 prot_pool -> prot_O60673 | cytosol | - | REV3L | -
draw_prot_O60674 | 130.672 prot_pool -> prot_O60674 | cytosol | - | JAK2 | -
draw_prot_O60678 | 59.8754 prot_pool -> prot_O60678 | cytosol | - | PRMT3 | -
draw_prot_O60701 | 55.0235 prot_pool -> prot_O60701 | cytosol | - | UGDH | -
draw_prot_O60704 | 41.9116 prot_pool -> prot_O60704 | cytosol | - | TPST2 | -
draw_prot_O60725 | 31.9377 prot_pool -> prot_O60725 | cytosol | - | ICMT | -
draw_prot_O60729 | 56.801 prot_pool -> prot_O60729 | cytosol | - | CDC14B | -
draw_prot_O60733 | 89.9023 prot_pool -> prot_O60733 | cytosol | - | PLA2G6 | -
draw_prot_O60760 | 23.3436 prot_pool -> prot_O60760 | cytosol | - | HPGDS | -
draw_prot_O60762 | 29.634 prot_pool -> prot_O60762 | cytosol | - | DPM1 | -
draw_prot_O60825 | 58.4762 prot_pool -> prot_O60825 | cytosol | - | PFKFB2 | -
draw_prot_O60906 | 47.6452 prot_pool -> prot_O60906 | cytosol | - | SMPD2 | -
draw_prot_O60907 | 62.4951 prot_pool -> prot_O60907 | cytosol | - | TBL1X | -
draw_prot_O60909 | 41.972 prot_pool -> prot_O60909 | cytosol | - | B4GALT2 | -
draw_prot_O60911 | 37.3289 prot_pool -> prot_O60911 | cytosol | - | CTSV | -
draw_prot_O60942 | 68.5561 prot_pool -> prot_O60942 | cytosol | - | RNGTT | -
draw_prot_O75038 | 154.668 prot_pool -> prot_O75038 | cytosol | - | PLCH2 | -
draw_prot_O75061 | 99.9958 prot_pool -> prot_O75061 | cytosol | - | DNAJC6 | -
draw_prot_O75063 | 46.4321 prot_pool -> prot_O75063 | cytosol | - | FAM20B | -
draw_prot_O75106 | 83.6727 prot_pool -> prot_O75106 | cytosol | - | AOC2 | -
draw_prot_O75116 | 160.898 prot_pool -> prot_O75116 | cytosol | - | ROCK2 | -
draw_prot_O75147 | 206.945 prot_pool -> prot_O75147 | cytosol | - | OBSL1 | -
draw_prot_O75150 | 113.649 prot_pool -> prot_O75150 | cytosol | - | RNF40 | -
draw_prot_O75182 | 133.065 prot_pool -> prot_O75182 | cytosol | - | SIN3B | -
draw_prot_O75185 | 103.187 prot_pool -> prot_O75185 | cytosol | - | ATP2C2 | -
draw_prot_O75191 | 58.3817 prot_pool -> prot_O75191 | cytosol | - | XYLB | -
draw_prot_O75192 | 28.353 prot_pool -> prot_O75192 | cytosol | - | PEX11A | -
draw_prot_O75223 | 21.0074 prot_pool -> prot_O75223 | cytosol | - | GGCT | -
draw_prot_O75251 | 23.5635 prot_pool -> prot_O75251 | cytosol | - | NDUFS7 | -
draw_prot_O75306 | 52.5453 prot_pool -> prot_O75306 | cytosol | - | NDUFS2 | -
draw_prot_O75310 | 61.0377 prot_pool -> prot_O75310 | cytosol | - | UGT2B11 | -
draw_prot_O75317 | 42.8573 prot_pool -> prot_O75317 | cytosol | - | USP12 | -
draw_prot_O75319 | 38.9385 prot_pool -> prot_O75319 | cytosol | - | DUSP11 | -
draw_prot_O75342 | 80.3549 prot_pool -> prot_O75342 | cytosol | - | ALOX12B | -
draw_prot_O75344 | 37.2135 prot_pool -> prot_O75344 | cytosol | - | FKBP6 | -
draw_prot_O75348 | 13.7574 prot_pool -> prot_O75348 | cytosol | - | ATP6V1G1 | -
draw_prot_O75354 | 53.2456 prot_pool -> prot_O75354 | cytosol | - | ENTPD6 | -
draw_prot_O75355 | 59.1045 prot_pool -> prot_O75355 | cytosol | - | ENTPD3 | -
draw_prot_O75356 | 47.5167 prot_pool -> prot_O75356 | cytosol | - | ENTPD5 | -
draw_prot_O75365 | 19.5346 prot_pool -> prot_O75365 | cytosol | - | PTP4A3 | -
draw_prot_O75376 | 270.208 prot_pool -> prot_O75376 | cytosol | - | NCOR1 | -
draw_prot_O75380 | 13.7114 prot_pool -> prot_O75380 | cytosol | - | NDUFS6 | -
draw_prot_O75385 | 112.631 prot_pool -> prot_O75385 | cytosol | - | ULK1 | -
draw_prot_O75390 | 51.712 prot_pool -> prot_O75390 | cytosol | - | CS | -
draw_prot_O75414 | 21.1421 prot_pool -> prot_O75414 | cytosol | - | NME6 | -
draw_prot_O75417 | 289.617 prot_pool -> prot_O75417 | cytosol | - | POLQ | -
draw_prot_O75438 | 6.9611 prot_pool -> prot_O75438 | cytosol | - | NDUFB1 | -
draw_prot_O75452 | 35.6731 prot_pool -> prot_O75452 | cytosol | - | RDH16 | -
draw_prot_O75460 | 109.734 prot_pool -> prot_O75460 | cytosol | - | ERN1 | -
draw_prot_O75489 | 30.2412 prot_pool -> prot_O75489 | cytosol | - | NDUFS3 | -
draw_prot_O75509 | 71.8444 prot_pool -> prot_O75509 | cytosol | - | TNFRSF21 | -
draw_prot_O75521 | 43.5847 prot_pool -> prot_O75521 | cytosol | - | ECI2 | -
draw_prot_O75575 | 16.8708 prot_pool -> prot_O75575 | cytosol | - | CRCP | -
draw_prot_O75582 | 89.8644 prot_pool -> prot_O75582 | cytosol | - | RPS6KA5 | -
draw_prot_O75592 | 510.08 prot_pool -> prot_O75592 | cytosol | - | MYCBP2 | -
draw_prot_O75594 | 21.7307 prot_pool -> prot_O75594 | cytosol | - | PGLYRP1 | -
draw_prot_O75600 | 45.2849 prot_pool -> prot_O75600 | cytosol | - | GCAT | -
draw_prot_O75604 | 68.0712 prot_pool -> prot_O75604 | cytosol | - | USP2 | -
draw_prot_O75608 | 24.6695 prot_pool -> prot_O75608 | cytosol | - | LYPLA1 | -
draw_prot_O75610 | 40.8799 prot_pool -> prot_O75610 | cytosol | - | LEFTY1 | -
draw_prot_O75648 | 47.7442 prot_pool -> prot_O75648 | cytosol | - | TRMU | -
draw_prot_O75676 | 85.6051 prot_pool -> prot_O75676 | cytosol | - | RPS6KA4 | -
draw_prot_O75688 | 52.6421 prot_pool -> prot_O75688 | cytosol | - | PPM1B | -
draw_prot_O75694 | 155.198 prot_pool -> prot_O75694 | cytosol | - | NUP155 | -
draw_prot_O75715 | 25.2019 prot_pool -> prot_O75715 | cytosol | - | GPX5 | -
draw_prot_O75716 | 34.6557 prot_pool -> prot_O75716 | cytosol | - | STK16 | -
draw_prot_O75747 | 165.713 prot_pool -> prot_O75747 | cytosol | - | PIK3C2G | -
draw_prot_O75752 | 39.5114 prot_pool -> prot_O75752 | cytosol | - | B3GALNT1 | -
draw_prot_O75795 | 61.0949 prot_pool -> prot_O75795 | cytosol | - | UGT2B17 | -
draw_prot_O75828 | 30.85 prot_pool -> prot_O75828 | cytosol | - | CBR3 | -
draw_prot_O75844 | 54.8121 prot_pool -> prot_O75844 | cytosol | - | ZMPSTE24 | -
draw_prot_O75845 | 35.3004 prot_pool -> prot_O75845 | cytosol | - | SC5D | -
draw_prot_O75874 | 46.6587 prot_pool -> prot_O75874 | cytosol | - | IDH1 | -
draw_prot_O75881 | 58.2553 prot_pool -> prot_O75881 | cytosol | - | CYP7B1 | -
draw_prot_O75891 | 98.8282 prot_pool -> prot_O75891 | cytosol | - | ALDH1L1 | -
draw_prot_O75897 | 35.5195 prot_pool -> prot_O75897 | cytosol | - | SULT1C4 | -
draw_prot_O75907 | 55.278 prot_pool -> prot_O75907 | cytosol | - | DGAT1 | -
draw_prot_O75908 | 59.8959 prot_pool -> prot_O75908 | cytosol | - | SOAT2 | -
draw_prot_O75911 | 33.5481 prot_pool -> prot_O75911 | cytosol | - | DHRS3 | -
draw_prot_O75912 | 116.997 prot_pool -> prot_O75912 | cytosol | - | DGKI | -
draw_prot_O75914 | 62.3091 prot_pool -> prot_O75914 | cytosol | - | PAK3 | -
draw_prot_O75936 | 44.7144 prot_pool -> prot_O75936 | cytosol | - | BBOX1 | -
draw_prot_O75947 | 18.491 prot_pool -> prot_O75947 | cytosol | - | ATP5PD | -
draw_prot_O75962 | 346.897 prot_pool -> prot_O75962 | cytosol | - | TRIO | -
draw_prot_O75964 | 11.4283 prot_pool -> prot_O75964 | cytosol | - | ATP5MG | -
draw_prot_O76039 | 115.537 prot_pool -> prot_O76039 | cytosol | - | CDKL5 | -
draw_prot_O76050 | 61.8598 prot_pool -> prot_O76050 | cytosol | - | NEURL1 | -
draw_prot_O76062 | 46.4056 prot_pool -> prot_O76062 | cytosol | - | TM7SF2 | -
draw_prot_O76064 | 55.5169 prot_pool -> prot_O76064 | cytosol | - | RNF8 | -
draw_prot_O76074 | 99.984 prot_pool -> prot_O76074 | cytosol | - | PDE5A | -
draw_prot_O76082 | 62.7512 prot_pool -> prot_O76082 | cytosol | - | SLC22A5 | -
draw_prot_O76083 | 68.4921 prot_pool -> prot_O76083 | cytosol | - | PDE9A | -
draw_prot_O94759 | 171.197 prot_pool -> prot_O94759 | cytosol | - | TRPM2 | -
draw_prot_O94760 | 31.1215 prot_pool -> prot_O94760 | cytosol | - | DDAH1 | -
draw_prot_O94766 | 37.1216 prot_pool -> prot_O94766 | cytosol | - | B3GAT3 | -
draw_prot_O94768 | 42.3437 prot_pool -> prot_O94768 | cytosol | - | STK17B | -
draw_prot_O94777 | 9.3122 prot_pool -> prot_O94777 | cytosol | - | DPM2 | -
draw_prot_O94782 | 88.2061 prot_pool -> prot_O94782 | cytosol | - | USP1 | -
draw_prot_O94788 | 56.7233 prot_pool -> prot_O94788 | cytosol | - | ALDH1A2 | -
draw_prot_O94804 | 112.134 prot_pool -> prot_O94804 | cytosol | - | STK10 | -
draw_prot_O94806 | 100.47 prot_pool -> prot_O94806 | cytosol | - | PRKD3 | -
draw_prot_O94808 | 76.9298 prot_pool -> prot_O94808 | cytosol | - | GFPT2 | -
draw_prot_O94921 | 53.0563 prot_pool -> prot_O94921 | cytosol | - | CDK14 | -
draw_prot_O94923 | 70.1001 prot_pool -> prot_O94923 | cytosol | - | GLCE | -
draw_prot_O94925 | 73.4605 prot_pool -> prot_O94925 | cytosol | - | GLS | -
draw_prot_O94966 | 145.65 prot_pool -> prot_O94966 | cytosol | - | USP19 | -
draw_prot_O95045 | 35.527 prot_pool -> prot_O95045 | cytosol | - | UPP2 | -
draw_prot_O95050 | 28.8907 prot_pool -> prot_O95050 | cytosol | - | INMT | -
draw_prot_O95059 | 13.6929 prot_pool -> prot_O95059 | cytosol | - | RPP14 | -
draw_prot_O95071 | 309.351 prot_pool -> prot_O95071 | cytosol | - | UBR5 | -
draw_prot_O95139 | 15.489 prot_pool -> prot_O95139 | cytosol | - | NDUFB6 | -
draw_prot_O95154 | 37.206 prot_pool -> prot_O95154 | cytosol | - | AKR7A3 | -
draw_prot_O95155 | 146.184 prot_pool -> prot_O95155 | cytosol | - | UBE4B | -
draw_prot_O95167 | 9.2788 prot_pool -> prot_O95167 | cytosol | - | NDUFA3 | -
draw_prot_O95168 | 15.2085 prot_pool -> prot_O95168 | cytosol | - | NDUFB4 | -
draw_prot_O95169 | 21.7656 prot_pool -> prot_O95169 | cytosol | - | NDUFB8 | -
draw_prot_O95178 | 12.0583 prot_pool -> prot_O95178 | cytosol | - | NDUFB2 | -
draw_prot_O95237 | 25.7026 prot_pool -> prot_O95237 | cytosol | - | LRAT | -
draw_prot_O95251 | 70.6418 prot_pool -> prot_O95251 | cytosol | - | KAT7 | -
draw_prot_O95260 | 59.0897 prot_pool -> prot_O95260 | cytosol | - | ATE1 | -
draw_prot_O95263 | 98.9782 prot_pool -> prot_O95263 | cytosol | - | PDE8B | -
draw_prot_O95271 | 142.039 prot_pool -> prot_O95271 | cytosol | - | TNKS | -
draw_prot_O95278 | 37.1572 prot_pool -> prot_O95278 | cytosol | - | EPM2A | -
draw_prot_O95292 | 27.2281 prot_pool -> prot_O95292 | cytosol | - | VAPB | -
draw_prot_O95298 | 14.1874 prot_pool -> prot_O95298 | cytosol | - | NDUFC2 | -
draw_prot_O95299 | 40.7502 prot_pool -> prot_O95299 | cytosol | - | NDUFA10 | -
draw_prot_O95302 | 63.0829 prot_pool -> prot_O95302 | cytosol | - | FKBP9 | -
draw_prot_O95336 | 27.5467 prot_pool -> prot_O95336 | cytosol | - | PGLS | -
draw_prot_O95340 | 69.5001 prot_pool -> prot_O95340 | cytosol | - | PAPSS2 | -
draw_prot_O95372 | 24.7368 prot_pool -> prot_O95372 | cytosol | - | LYPLA2 | -
draw_prot_O95382 | 142.595 prot_pool -> prot_O95382 | cytosol | - | MAP3K6 | -
draw_prot_O95394 | 59.8513 prot_pool -> prot_O95394 | cytosol | - | PGM3 | -
draw_prot_O95395 | 50.8631 prot_pool -> prot_O95395 | cytosol | - | GCNT3 | -
draw_prot_O95427 | 105.809 prot_pool -> prot_O95427 | cytosol | - | PIGN | -
draw_prot_O95455 | 40.2133 prot_pool -> prot_O95455 | cytosol | - | TGDS | -
draw_prot_O95470 | 63.5232 prot_pool -> prot_O95470 | cytosol | - | SGPL1 | -
draw_prot_O95477 | 254.3 prot_pool -> prot_O95477 | cytosol | - | ABCA1 | -
draw_prot_O95479 | 88.8921 prot_pool -> prot_O95479 | cytosol | - | H6PD | -
draw_prot_O95497 | 57.011 prot_pool -> prot_O95497 | cytosol | - | VNN1 | -
draw_prot_O95498 | 58.5024 prot_pool -> prot_O95498 | cytosol | - | VNN2 | -
draw_prot_O95544 | 49.2278 prot_pool -> prot_O95544 | cytosol | - | NADK | -
draw_prot_O95568 | 42.1475 prot_pool -> prot_O95568 | cytosol | - | METTL18 | -
draw_prot_O95573 | 80.4192 prot_pool -> prot_O95573 | cytosol | - | ACSL3 | -
draw_prot_O95602 | 194.809 prot_pool -> prot_O95602 | cytosol | - | POLR1A | -
draw_prot_O95622 | 138.907 prot_pool -> prot_O95622 | cytosol | - | ADCY5 | -
draw_prot_O95628 | 63.5095 prot_pool -> prot_O95628 | cytosol | - | CNOT4 | -
draw_prot_O95630 | 48.0764 prot_pool -> prot_O95630 | cytosol | - | STAMBP | -
draw_prot_O95670 | 13.6043 prot_pool -> prot_O95670 | cytosol | - | ATP6V1G2 | -
draw_prot_O95674 | 51.4174 prot_pool -> prot_O95674 | cytosol | - | CDS2 | -
draw_prot_O95677 | 69.5045 prot_pool -> prot_O95677 | cytosol | - | EYA4 | -
draw_prot_O95714 | 527.224 prot_pool -> prot_O95714 | cytosol | - | HERC2 | -
draw_prot_O95747 | 58.0217 prot_pool -> prot_O95747 | cytosol | - | OXSR1 | -
draw_prot_O95749 | 34.8704 prot_pool -> prot_O95749 | cytosol | - | GGPS1 | -
draw_prot_O95803 | 100.901 prot_pool -> prot_O95803 | cytosol | - | NDST3 | -
draw_prot_O95819 | 142.1 prot_pool -> prot_O95819 | cytosol | - | MAP4K4 | -
draw_prot_O95822 | 55.0029 prot_pool -> prot_O95822 | cytosol | - | MLYCD | -
draw_prot_O95835 | 126.869 prot_pool -> prot_O95835 | cytosol | - | LATS1 | -
draw_prot_O95848 | 24.1181 prot_pool -> prot_O95848 | cytosol | - | NUDT14 | -
draw_prot_O95861 | 33.392 prot_pool -> prot_O95861 | cytosol | - | BPNT1 | -
draw_prot_O95864 | 52.2587 prot_pool -> prot_O95864 | cytosol | - | FADS2 | -
draw_prot_O95865 | 29.6437 prot_pool -> prot_O95865 | cytosol | - | DDAH2 | -
draw_prot_O95932 | 79.3117 prot_pool -> prot_O95932 | cytosol | - | TGM6 | -
draw_prot_O95954 | 58.9261 prot_pool -> prot_O95954 | cytosol | - | FTCD | -
draw_prot_O95989 | 19.4707 prot_pool -> prot_O95989 | cytosol | - | NUDT3 | -
draw_prot_O95992 | 31.7447 prot_pool -> prot_O95992 | cytosol | - | CH25H | -
draw_prot_O95998 | 21.0991 prot_pool -> prot_O95998 | cytosol | - | IL18BP | -
draw_prot_O96000 | 20.7765 prot_pool -> prot_O96000 | cytosol | - | NDUFB10 | -
draw_prot_O96007 | 20.9438 prot_pool -> prot_O96007 | cytosol | - | MOCS2 | -
draw_prot_O96009 | 45.3862 prot_pool -> prot_O96009 | cytosol | - | NAPSA | -
draw_prot_O96013 | 64.0718 prot_pool -> prot_O96013 | cytosol | - | PAK4 | -
draw_prot_O96017 | 60.9142 prot_pool -> prot_O96017 | cytosol | - | CHEK2 | -
draw_prot_O96024 | 41.5366 prot_pool -> prot_O96024 | cytosol | - | B3GALT4 | -
draw_prot_O96028 | 152.257 prot_pool -> prot_O96028 | cytosol | - | NSD2 | -
draw_prot_P00156 | 42.7173 prot_pool -> prot_P00156 | cytosol | - | MT-CYB | -
draw_prot_P00325 | 39.8541 prot_pool -> prot_P00325 | cytosol | - | ADH1B | -
draw_prot_P00326 | 39.8671 prot_pool -> prot_P00326 | cytosol | - | ADH1C | -
draw_prot_P00338 | 36.6884 prot_pool -> prot_P00338 | cytosol | - | LDHA | -
draw_prot_P00352 | 54.8612 prot_pool -> prot_P00352 | cytosol | - | ALDH1A1 | -
draw_prot_P00367 | 61.3973 prot_pool -> prot_P00367 | cytosol | - | GLUD1 | -
draw_prot_P00374 | 21.4525 prot_pool -> prot_P00374 | cytosol | - | DHFR | -
draw_prot_P00387 | 34.2347 prot_pool -> prot_P00387 | cytosol | - | CYB5R3 | -
draw_prot_P00390 | 56.2565 prot_pool -> prot_P00390 | cytosol | - | GSR | -
draw_prot_P00395 | 57.0409 prot_pool -> prot_P00395 | cytosol | - | MT-CO1 | -
draw_prot_P00403 | 25.5648 prot_pool -> prot_P00403 | cytosol | - | MT-CO2 | -
draw_prot_P00414 | 29.9504 prot_pool -> prot_P00414 | cytosol | - | MT-CO3 | -
draw_prot_P00439 | 51.8615 prot_pool -> prot_P00439 | cytosol | - | PAH | -
draw_prot_P00441 | 15.9355 prot_pool -> prot_P00441 | cytosol | - | SOD1 | -
draw_prot_P00450 | 122.204 prot_pool -> prot_P00450 | cytosol | - | CP | -
draw_prot_P00480 | 39.9347 prot_pool -> prot_P00480 | cytosol | - | OTC | -
draw_prot_P00488 | 83.2664 prot_pool -> prot_P00488 | cytosol | - | F13A1 | -
draw_prot_P00491 | 32.1176 prot_pool -> prot_P00491 | cytosol | - | PNP | -
draw_prot_P00492 | 24.5791 prot_pool -> prot_P00492 | cytosol | - | HPRT1 | -
draw_prot_P00505 | 47.5172 prot_pool -> prot_P00505 | cytosol | - | GOT2 | -
draw_prot_P00519 | 122.872 prot_pool -> prot_P00519 | cytosol | - | ABL1 | -
draw_prot_P00533 | 134.276 prot_pool -> prot_P00533 | cytosol | - | EGFR | -
draw_prot_P00540 | 37.8194 prot_pool -> prot_P00540 | cytosol | - | MOS | -
draw_prot_P00558 | 44.6142 prot_pool -> prot_P00558 | cytosol | - | PGK1 | -
draw_prot_P00568 | 21.6346 prot_pool -> prot_P00568 | cytosol | - | AK1 | -
draw_prot_P00709 | 16.2247 prot_pool -> prot_P00709 | cytosol | - | LALBA | -
draw_prot_P00734 | 70.0362 prot_pool -> prot_P00734 | cytosol | - | F2 | -
draw_prot_P00747 | 90.568 prot_pool -> prot_P00747 | cytosol | - | PLG | -
draw_prot_P00813 | 40.764 prot_pool -> prot_P00813 | cytosol | - | ADA | -
draw_prot_P00846 | 24.8171 prot_pool -> prot_P00846 | cytosol | - | MT-ATP6 | -
draw_prot_P00915 | 28.8699 prot_pool -> prot_P00915 | cytosol | - | CA1 | -
draw_prot_P00918 | 29.2457 prot_pool -> prot_P00918 | cytosol | - | CA2 | -
draw_prot_P00966 | 46.5298 prot_pool -> prot_P00966 | cytosol | - | ASS1 | -
draw_prot_P01019 | 53.1538 prot_pool -> prot_P01019 | cytosol | - | AGT | -
draw_prot_P02647 | 30.7775 prot_pool -> prot_P02647 | cytosol | - | APOA1 | -
draw_prot_P02652 | 11.1748 prot_pool -> prot_P02652 | cytosol | - | APOA2 | -
draw_prot_P02753 | 23.0098 prot_pool -> prot_P02753 | cytosol | - | RBP4 | -
draw_prot_P02774 | 52.9631 prot_pool -> prot_P02774 | cytosol | - | GC | -
draw_prot_P02794 | 21.2254 prot_pool -> prot_P02794 | cytosol | - | FTH1 | -
draw_prot_P03886 | 35.6603 prot_pool -> prot_P03886 | cytosol | - | MT-ND1 | -
draw_prot_P03891 | 38.9607 prot_pool -> prot_P03891 | cytosol | - | MT-ND2 | -
draw_prot_P03897 | 13.186 prot_pool -> prot_P03897 | cytosol | - | MT-ND3 | -
draw_prot_P03901 | 10.7411 prot_pool -> prot_P03901 | cytosol | - | MT-ND4L | -
draw_prot_P03905 | 51.5806 prot_pool -> prot_P03905 | cytosol | - | MT-ND4 | -
draw_prot_P03915 | 67.026 prot_pool -> prot_P03915 | cytosol | - | MT-ND5 | -
draw_prot_P03923 | 18.6219 prot_pool -> prot_P03923 | cytosol | - | MT-ND6 | -
draw_prot_P03928 | 7.9916 prot_pool -> prot_P03928 | cytosol | - | MT-ATP8 | -
draw_prot_P04035 | 97.4753 prot_pool -> prot_P04035 | cytosol | - | HMGCR | -
draw_prot_P04040 | 59.7555 prot_pool -> prot_P04040 | cytosol | - | CAT | -